UDP-β-L-arabinose biosynthesis II (from β-L-arabinose)

Organism: Saccharum spontaneum
Source: WildsugarcaneCyc enzyme list, placed on PMN pathways by enzyme name (computationally predicted pathway/genome database)

Reactions in order:
1. β-L-arabinopyranose + ATP => β-L-arabinose 1-phosphate + ADP + H+ (EC 2.7.1.46; L-ARABINOKINASE-RXN)
   enzyme: arabinose kinase, encoded by SSPON.04G0018500-3C, SSPON.04G0018500-4D, SSPON.04G0018500-1P, SSPON.04G0018500-2B, SSPON.04G0018500-2P, SSPON.04G0018500-3P, SSPON.04G0018500-1A
2. H+ + β-L-arabinose 1-phosphate + UTP => UDP-β-L-arabinopyranose + diphosphate (EC 2.7.7.37; RXN-7401)
   no enzyme is linked to this step in the database

Genes (7): SSPON.04G0018500-3C, SSPON.04G0018500-4D, SSPON.04G0018500-1P, SSPON.04G0018500-2B, SSPON.04G0018500-2P, SSPON.04G0018500-3P, SSPON.04G0018500-1A

Identifier: PWY-82
Synonyms: UDP-L-arabinose biosynthesis (salvage pathway)
Pathway class: UDP-sugar Biosynthesis
Evidence in the reference record: experimental
References: PMID 14426659, 10517829, 15326166

Summary (from the reference record of this pathway):
General Information: L-Arabinose, the 4-epimer of D-xylose, is a monosaccharide found primarily in plants. It is mainly present in cell wall polymers such as pectic (rhamnogalacturonan I, rhamnogalacturonan II) and hemicellulosic (xylan, xyloglucan) components, as well as in the glycosyl-moieties of proteins such as arabinogalactan proteins and extensions [PMID 10517829, 10640355]. Although little is known of the incorporation of arabinose into these polymers or the contribution of the arabinosyl-substituents to the functions of the wall polymers, it has been demonstrated that arabinose-containing polymers are derived from UDP-L-arabinose, the activated sugar used by arabinosyltransferases. The formation of UDP-L-arabinose occurs via two routes: a) a salvage pathway leading to the formation of UDP-L-arabinose from free arabinose (this pathway), and b) a de novo synthesis route involving the epimerisation of UDP-D-xylose by a UDP-D-xylose 4-epimerase (UDP-β-L-arabinose biosynthesis I (from UDP-α-D-xylose)). In plants, the primary role of the sugar salvage pathways is presumed to be in the recycling of sugars derived from the turnover of macromolecules such as polysaccharides, galactolipids and proteoglycans, which have sugar components. Key Notes on the Enzymes: Numerous bacterial, fungal, and mammalian sugar kinase genes have been isolated and have led to the identification of three evolutionarily distinct gene families: hexokinase, ribokinase and galactokinase families. In plants, few enzymes of the galactokinase have been described: both galactokinase and arabinokinase activities have been reported in cell-free preparations from seedlings of Phaseolus aureus [PMID 14426659, 165743]; additionally, the Arabidopsis thaliana ARA1 gene encoding an arabinose kinase (its activity was detected in crude extracts) has been cloned. The formation of UDP-L-arabinose at the end of the salvage pathway is achieved by a UDP-L-arabinose pyrophosphorylase. An enzyme with such activity has been purified from pea sprouts. This enzyme (USP for 'UDP-sugar pyrophosphorylase') was shown to have a broad range of monosaccharide substrates [PMID 15326166]. Important Note: In cell wall the majority of arabinose is in a furanose, not pyranose, configuration.
